# Methane metabolism - Staphylococcus simulans
KEGG pathway ssif00680
Organism: Staphylococcus simulans (Prokaryotes > Bacteria > Bacilli > Staphylococcus)
Derived from the reference map by orthology, which does not show that the pathway is active here.
Class: Metabolism > Energy metabolism

[Formaldehyde assimilation, ribulose monophosphate pathway (module M00345, complete in this genome)]
1. D-Ribulose 5-phosphate + Formaldehyde <=> D-arabino-Hex-3-ulose 6-phosphate (R05338, EC 4.1.2.43). Catalysed by 3-hexulose-6-phosphate synthase: hxlA (AL483_08720).
2. D-arabino-Hex-3-ulose 6-phosphate <=> D-Fructose 6-phosphate (R05339, EC 5.3.1.27). Catalysed by 6-phospho-3-hexuloisomerase: hxlB (AL483_08725).
3. D-Fructose 6-phosphate => D-Fructose 1,6-bisphosphate. ATP + D-Fructose 6-phosphate <=> ADP + D-Fructose 1,6-bisphosphate (R00756, EC 2.7.1.11). Catalysed by 6-phosphofructokinase 1: pfkA (AL483_03430).
4. D-Fructose 1,6-bisphosphate <=> D-Glyceraldehyde 3-phosphate. D-Fructose 1,6-bisphosphate <=> Glycerone phosphate + D-Glyceraldehyde 3-phosphate (R01068, EC 4.1.2.13). Catalysed by fructose-bisphosphate aldolase, class I: AL483_11610; fructose-bisphosphate aldolase, class II: fba (AL483_01735).

[Further reactions]
- Glycine => L-Serine. 5,10-Methylenetetrahydrofolate + Glycine + H2O <=> Tetrahydrofolate + L-Serine (R00945, EC 2.1.2.1). Catalysed by glycine hydroxymethyltransferase: AL483_01795.
- 2-Phospho-D-glycerate <=> Phosphoenolpyruvate. 2-Phospho-D-glycerate <=> Phosphoenolpyruvate + H2O (R00658, EC 4.2.1.11). Catalysed by enolase 1/2/3: AL483_07590.
- Oxaloacetate => (S)-Malate. (S)-Malate + NAD+ <=> Oxaloacetate + NADH + H+ (R00342, EC 1.1.1.37). Catalysed by malate dehydrogenase: mdh (AL483_08155).
- Acetate <=> Acetyl phosphate. ATP + Acetate <=> ADP + Acetyl phosphate (R00315, EC 2.7.2.1). Catalysed by acetate kinase: AL483_03365.
- Acetyl phosphate <=> Acetyl-CoA. Acetyl-CoA + Orthophosphate <=> CoA + Acetyl phosphate (R00230, EC 2.3.1.8). Catalysed by phosphate acetyltransferase: pta (AL483_08615).
- Acetate <=> Acetyl-CoA. ATP + Acetate + CoA <=> AMP + Diphosphate + Acetyl-CoA (R00235, EC 6.2.1.1). Catalysed by acetyl-CoA synthetase: AL483_03260, AL483_11105.
- (2R)-3-Sulfolactate => 3-Sulfopyruvate. (2R)-3-Sulfolactate + NAD+ <=> 3-Sulfopyruvate + NADH + H+ (R07136, EC 1.1.1.37). Catalysed by malate dehydrogenase: mdh.
- D-Fructose 1,6-bisphosphate => D-Fructose 6-phosphate. D-Fructose 1,6-bisphosphate + H2O <=> D-Fructose 6-phosphate + Orthophosphate (R00762, EC 3.1.3.11). Catalysed by fructose-1,6-bisphosphatase III: AL483_00025.
- 3-Phospho-D-glycerate => 3-Phosphonooxypyruvate. 3-Phospho-D-glycerate + NAD+ <=> 3-Phosphonooxypyruvate + NADH + H+ (R01513, EC 1.1.1.95). Catalysed by D-3-phosphoglycerate dehydrogenase / 2-oxoglutarate reductase: AL483_03300.
- L-Serine => 5,10-Methylenetetrahydromethanopterin. L-Serine + 5,6,7,8-Tetrahydromethanopterin <=> 5,10-Methylenetetrahydromethanopterin + Glycine + H2O (R09099, EC 2.1.2.1). Catalysed by glycine hydroxymethyltransferase: AL483_01795.
- 2-Phospho-D-glycerate <=> 3-Phospho-D-glycerate (R01518, EC 5.4.2.11, 5.4.2.12). Catalysed by 2,3-bisphosphoglycerate-dependent phosphoglycerate mutase: gpmA (AL483_00265), AL483_01325, AL483_09720; 2,3-bisphosphoglycerate-independent phosphoglycerate mutase: AL483_07595.
- Formate => CO2. Formate + NAD+ <=> H+ + CO2 + NADH (R00519, EC 1.17.1.9). Catalysed by formate dehydrogenase: AL483_02415; formate dehydrogenase major subunit: AL483_00785.

[Modules complete in this genome]
- Formaldehyde assimilation, ribulose monophosphate pathway (M00345)
